Thiamine diphosphate biosynthesis in Caldicellulosiruptor owensensis OL

Class: Cofactor biosynthesis. Proteins placed by automatic annotation (unreviewed entries).

Sub-pathway: thiamine phosphate from 4-amino-2-methyl-5-diphosphomethylpyrimidine and 4-methyl-5-(2-phosphoethyl)-thiazole
Step 1 of 1: thiamine phosphate synthase (EC 2.5.1.3). Genes: thiE (Calow_0242, E4Q309)
  2-[(2R,5Z)-2-carboxy-4-methylthiazol-5(2H)-ylidene]ethyl phosphate + 4-amino-2-methyl-5-(diphosphooxymethyl)pyrimidine + 2 H(+) = thiamine phosphate + CO2 + diphosphate [RHEA:47844]
  2-(2-carboxy-4-methylthiazol-5-yl)ethyl phosphate + 4-amino-2-methyl-5-(diphosphooxymethyl)pyrimidine + 2 H(+) = thiamine phosphate + CO2 + diphosphate [RHEA:47848]
  4-methyl-5-(2-phosphooxyethyl)-thiazole + 4-amino-2-methyl-5-(diphosphooxymethyl)pyrimidine + H(+) = thiamine phosphate + diphosphate [RHEA:22328]

Not placed at a step:
Member: tRNA uracil 4-sulfurtransferase (EC 2.8.1.4). Genes: thiI (Calow_1324, E4Q2D9)
  [ThiI sulfur-carrier protein]-S-sulfanyl-L-cysteine + a uridine in tRNA + 2 reduced [2Fe-2S]-[ferredoxin] + ATP + H(+) = [ThiI sulfur-carrier protein]-L-cysteine + a 4-thiouridine in tRNA + 2 oxidized [2Fe-2S]-[ferredoxin] + AMP + diphosphate [RHEA:24176]
  [ThiS sulfur-carrier protein]-C-terminal Gly-Gly-AMP + S-sulfanyl-L-cysteinyl-[cysteine desulfurase] + AH2 = [ThiS sulfur-carrier protein]-C-terminal-Gly-aminoethanethioate + L-cysteinyl-[cysteine desulfurase] + A + AMP + 2 H(+) [RHEA:43340]
Member: thiazole synthase (EC 2.8.1.10). Genes: Calow_0239 (E4Q306)
  [ThiS sulfur-carrier protein]-C-terminal-Gly-aminoethanethioate + 2-iminoacetate + 1-deoxy-D-xylulose 5-phosphate = [ThiS sulfur-carrier protein]-C-terminal Gly-Gly + 2-[(2R,5Z)-2-carboxy-4-methylthiazol-5(2H)-ylidene]ethyl phosphate + 2 H2O + H(+) [RHEA:26297]
